IMP biosynthesis via salvage pathway in Roseovarius gaetbuli

Class: Purine metabolism. Proteins placed by automatic annotation (unreviewed entries).

Sub-pathway: IMP from hypoxanthine
Step 1 of 1: hypoxanthine phosphoribosyltransferase (EC 2.4.2.8). Genes: hpt (ROG8370_00123, A0A1X6Y488)
  IMP + diphosphate = hypoxanthine + 5-phospho-alpha-D-ribose 1-diphosphate [RHEA:17973]
  GMP + diphosphate = guanine + 5-phospho-alpha-D-ribose 1-diphosphate [RHEA:25424]
